5-phospho-alpha-D-ribose 1-diphosphate biosynthesis in Bartonella grahamii as4aup

Class: Metabolic intermediate biosynthesis. Proteins placed by automatic annotation (unreviewed entries).

Sub-pathway: 5-phospho-alpha-D-ribose 1-diphosphate from D-ribose 5-phosphate (route I)
Step 1 of 1: ribose-phosphate diphosphokinase (EC 2.7.6.1). Genes: prsA (Bgr_05390, C6ACE7)
  D-ribose 5-phosphate + ATP = 5-phospho-alpha-D-ribose 1-diphosphate + AMP + H(+) [RHEA:15609]
